# Coenzyme metabolism > NAD/NADP biosynthesis > Preiss-Handler salvage pathway > nicotinate phosphoribosyltransferase (NAPRT)

Organism: Schrenkiella parvula
Source: MapMan bin assignment (PLAZA 5.0)

Genes assigned to this bin (2):
- Sp7g34830
- Sp4g02410

Identifier: 7.9.2.2
Parent bin: Coenzyme metabolism > NAD/NADP biosynthesis > Preiss-Handler salvage pathway
